Path2Models BMID000000141621: Butanoate metabolism
Organism: Pyrobaculum arsenaticum (strain DSM 13514 / JCM 11321)
21 reactions and 40 genes.
The model assigns no subsystems; reactions are grouped by the KEGG pathway of their KEGG reaction, so a group may be only a fragment of its pathway. Arrows are two-way because the pipeline did not curate directions.

1. Butanoyl-CoA:oxygen 2-oxidoreductase (MNXR54960_i), EC 1.3.3.6, 1.3.8.1, 1.3.8.7, 1.3.99.-, 1.3.99.2, 1.3.99.3
   H(+) + crotonoyl-CoA(4-) + FADH2 <-> H(+) + butanoyl-CoA + FAD  (intracellular)
   Genes: PARS_RS02315 or PARS_RS10670

2. Butanoyl-CoA:(acceptor) 2,3-oxidoreductase (MNXR410_i), EC 1.3.1.44, 1.3.8.1, 1.3.99.2
   H(+) + NADH(2-) + crotonoyl-CoA(4-) <-> butanoyl-CoA + NAD(+)  (intracellular)
   Genes: PARS_RS02315 or PARS_RS10670

3. Butanoyl-CoA:acetate CoA-transferase (MNXR980_i), EC 2.8.3.8
   acetyl-CoA(4-) + butyrate <-> butanoyl-CoA + acetate  (intracellular)
   Genes: MetaCyc_GHGQ_898_MONOMER

4. (S)-3-Hydroxybutanoyl-CoA:NAD+ oxidoreductase (MNXR2899_i), EC 1.1.1.157, 1.1.1.211, 1.1.1.35
   H(+) + NADH(2-) + acetoacetyl-CoA(4-) <-> (S)-3-hydroxybutanoyl-CoA(4-) + NAD(+)  (intracellular)
   Genes: PARS_RS02300

5. (S)-3-Hydroxybutanoyl-CoA hydro-lyase (MNXR1863_i), EC 4.2.1.-, 4.2.1.116, 4.2.1.17, 4.2.1.55
   H2O + crotonoyl-CoA(4-) <-> (S)-3-hydroxybutanoyl-CoA(4-)  (intracellular)
   Genes: PARS_RS02300 or MetaCyc_GHGQ_1868_MONOMER

6. (S)-3-Hydroxybutanoyl-CoA:NADP+ oxidoreductase (MNXR5688_i), EC 1.1.1.157, 1.1.1.35
   H(+) + acetoacetyl-CoA(4-) + NADPH <-> (S)-3-hydroxybutanoyl-CoA(4-) + NADP(+)  (intracellular)
   Genes: PARS_RS02300

7. R09281 (MNXR9987_i), EC 1.1.1.-, 1.1.1.19, 1.1.1.n11, 1.2.1.-
   H(+) + 4-oxobutanoate + NADPH <-> NADP(+) + 4-hydroxybutyrate  (intracellular)
   Genes: MetaCyc_GHGQ_397_MONOMER

8. R03545 (MNXR5472_i), EC 1.1.1.-
   H(+) + butanal + NADPH <-> butan-1-ol + NADP(+)  (intracellular)

9. R03544 (MNXR15352_i), EC 1.1.1.-
   H(+) + NADH(2-) + butanal <-> butan-1-ol + NAD(+)  (intracellular)

10. acetyl-CoA:acetoacetyl-CoA C-acetyltransferase (thioester-hydrolysing, carboxymethyl-forming) (MNXR2982_i), EC 2.3.3.10, 4.1.3.5
   H(+) + CoA + (3S)-3-hydroxy-3-methylglutaryl-CoA(5-) <-> acetoacetyl-CoA(4-) + H2O + acetyl-CoA(4-)  (intracellular)
   Genes: PARS_RS04015

11. Acetyl-CoA:acetyl-CoA C-acetyltransferase (MNXR341_i), EC 2.3.1.16, 2.3.1.9
   CoA + acetoacetyl-CoA(4-) <-> 2 acetyl-CoA(4-)  (intracellular)
   Genes: PARS_RS01575 or PARS_RS02320 or PARS_RS05415

12. pyruvate:ferredoxin 2-oxidoreductase (CoA-acetylating) (MNXR56605_i), EC 1.2.7.-, 1.2.7.1
   H(+) + CO(2) + reduced ferredoxin + acetyl-CoA(4-) <-> CoA + oxidized ferredoxin + pyruvate  (intracellular)
   Genes: PARS_RS00980 or PARS_RS00985 or PARS_RS00990 or porB or porB or PARS_RS08625 or PARS_RS08630 or PARS_RS08635 or PARS_RS11540 or PARS_RS11545 or PARS_RS11550 or PARS_RS05985 or PARS_RS05990 or PARS_RS05995 or MetaCyc_GHGQ_195_MONOMER or MetaCyc_GHGQ_1729_MONOMER or MetaCyc_GHGQ_1730_MONOMER or MetaCyc_GHGQ_194_MONOMER or MetaCyc_GHGQ_2316_MONOMER

13. pyruvate:pyruvate acetaldehydetransferase (decarboxylating) (MNXR392_i), EC 2.2.1.6, 4.1.3.18
   H(+) + 2 pyruvate <-> CO(2) + 2-acetyllactate  (intracellular)
   Genes: PARS_RS08700 or ilvB or PARS_RS11490 or MetaCyc_GHGQ_1745_MONOMER or MetaCyc_GHGQ_1746_MONOMER

14. L-glutamate 1-carboxy-lyase (4-aminobutanoate-forming) (MNXR31600_i), EC 4.1.1.15, 4.1.1.19
   H(+) + L-glutamate <-> CO(2) + 4-aminobutanoate  (intracellular)
   Genes: MetaCyc_GHGQ_405_MONOMER

15. 4-aminobutanoate:2-oxoglutarate aminotransferase (MNXR30569_i), EC 2.6.1.19
   4-oxobutanoate + L-glutamate <-> 4-aminobutanoate + 2-oxoglutarate  (intracellular)
   Genes: PARS_RS00895 or MetaCyc_GHGQ_177_MONOMER

16. 4-aminobutyrate transaminase (pyruvate dependent) (MNXR22781_i), EC 2.6.1.-, 2.6.1.96
   4-oxobutanoate + L-alanine zwitterion <-> 4-aminobutanoate + pyruvate  (intracellular)
   Genes: PARS_RS00895

17. Acetyl-CoA:formate C-acetyltransferase (MNXR4175_i), EC 1.97.1.4, 2.3.1.54
   CoA + pyruvate <-> acetyl-CoA(4-) + formate  (intracellular)
   Genes: PARS_RS00980 or PARS_RS00985 or PARS_RS00990 or porB or PARS_RS05985 or PARS_RS05990 or PARS_RS05995 or porB or PARS_RS08625 or PARS_RS08630 or PARS_RS08635 or PARS_RS11540 or PARS_RS11545 or PARS_RS11550

18. Succinate:ubiquinone oxidoreductase (MNXR35686_i), EC 1.3.5.1
   succinate(2-) + Ubiquinone <-> Ubiquinol + fumarate(2-)  (intracellular)
   Genes: PARS_RS11940 or PARS_RS11945 or PARS_RS11950

19. (3R)-3-Hydroxybutanoyl-CoA hydro-lyase (MNXR154_i), EC 1.1.1.36, 4.2.1.55
   H2O + crotonoyl-CoA(4-) <-> (R)-3-hydroxybutanoyl-CoA(4-)  (intracellular)
   Genes: MetaCyc_GHGQ_456_MONOMER

20. Vinylacetyl-CoA delta3-delta2-isomerase (MNXR6253_i), EC 5.3.3.3
   crotonoyl-CoA(4-) <-> vinylacetyl-CoA(4-)  (intracellular)

21. 4-hydroxybutanoyl-CoA hydro-lyase (MNXR9004_i), EC 4.2.1.120
   H2O + vinylacetyl-CoA(4-) <-> 4-hydroxybutyryl-CoA(4-)  (intracellular)